# 14 > 5 > 3 > 9 > 2 > 13

Organism: Solanum tuberosum
Source: MapMan bin assignment (Mercator4 v7, UniTato)

Genes assigned to this bin (2):
- Soltu.DM.01G007140
- Soltu.DM.03G017510

Identifier: 14.5.3.9.2.13
Parent bin: RNA biosynthesis > DNA-binding transcriptional regulation > helix-turn-helix DNA-binding domain > MYB  transcription factor family > R2R3-MYB transcription factor family
